Organism: Schrenkiella parvula
Source: MapMan bin assignment (PLAZA 5.0)

Kinase component beta-AURORA (1):
Sp4g27520

Component INCENP/WYRD (1):
Sp6g17700

Component BORR (2):
Sp7g04740, Sp7g36260

MapMan bin: Cell cycle organisation > mitosis and meiosis > chromosome segregation > centromere assembly and maintenance > chromosome passenger complex (CPC)
Identifier: 13.3.2.2.1
Parent bin: Cell cycle organisation > mitosis and meiosis > chromosome segregation > centromere assembly and maintenance
Child terms with annotated genes: Cell cycle organisation > mitosis and meiosis > chromosome segregation > centromere assembly and maintenance > chromosome passenger complex (CPC) > kinase component beta-AURORA (1); Cell cycle organisation > mitosis and meiosis > chromosome segregation > centromere assembly and maintenance > chromosome passenger complex (CPC) > component INCENP/WYRD (1); Cell cycle organisation > mitosis and meiosis > chromosome segregation > centromere assembly and maintenance > chromosome passenger complex (CPC) > component BORR (2)
